A KEGG organism pathway
Organism: Myotis davidii (David's myotis) (Eukaryotes > Animals > Mammals > Chiroptera)
Genes are placed on KEGG's reference pathway by orthology. The organism may not use every step.

[Interactions and regulation (reference wiring, genes placed by orthology)]
* AGTR1 group (AGTR1, EDNRA, EDNRB, ADRA1A, ADRA1B, ADRA1D, ADRA2A, ADRA2B, ADRA2C) activates GNAQ/GNA11 and GNA12/GNA13.
* AGTR1 group indirectly activates TRPC6.
* GNAQ/GNA11 activates PLCB1 group (PLCB1, PLCB4, PLCB3, PLCB2).
* PLCB1 group activates D-myo-Inositol 1,4,5-trisphosphate.
* D-myo-Inositol 1,4,5-trisphosphate activates ITPR1/ITPR3.
* GNA12/GNA13 indirectly activates RHOA.
* RHOA activates ROCK1/ROCK2.
* ROCK1/ROCK2 inhibits PPP1CB group (PPP1CB, PPP1CA, PPP1R12A, 102775047 [PPP1C]) by phosphorylation.
* PPP1CB group inhibits MYL9/102769087 [MYL9] by phosphorylation.
* PPP3CC group (PPP3CC, PPP3CB, PPP3CA, PPP3R2, PPP3R1) activates NFATC1 group (NFATC1, NFATC2, NFATC3, NFATC4) by dephosphorylation.
* NFATC1 group binds MEF2A group (MEF2A, MEF2B, MEF2C, MEF2D) and the complex of GATA4 + SRF.
* NFATC1 group induces expression of MYH6/MYH7, NPPB and TRPC6.
* Calcium cation activates CALM1 group (CALM1, CALML4, CALM2, CALM3, CALML6, CALML3, CALML5, 102764405 [CALM]).
* CALM1 group activates MYLK2/MYLK/MYLK4.
* MYLK2/MYLK/MYLK4 activates MYL9/102769087 [MYL9] by phosphorylation.
* NPR2 activates 3',5'-Cyclic GMP.
* 3',5'-Cyclic GMP activates PRKG2, CNGA1/CNGB1 and PDE2A.
* 3',5'-Cyclic GMP inhibits PDE3A/PDE3B.
* PRKG2 activates SLC8A2 group (SLC8A2, SLC8A3, SLC8A1, 102766425 [SLC8A]), ATP1A2 group (ATP1A2, ATP1A4, ATP1A3, ATP1A1, ATP1B3, ATP1B4, ATP1B1) and ATP2B1 group (ATP2B1, ATP2B4, ATP2B2, ATP2B3).
* PRKG2 indirectly activates PRKCE.
* PRKG2 activates KCNMA1 group (KCNMA1, KCNU1, KCNMB1, KCNMB2, KCNMB3, KCNMB4), RGS2, GTF2I, IRAG1, PLN, CREB1 group (CREB1, ATF2, ATF4, CREB3, CREB3L3, CREB3L1, CREB3L4, CREB3L2, CREB5, ATF6B), BAD, VASP, RAF1 and PPP1CB group by phosphorylation.
* PRKG2 inhibits TRPC6, CACNA1C group (CACNA1C, CACNA1D, CACNA1F, CACNA1S) and PLCB1 group by phosphorylation.
* RGS2 indirectly inhibits GNAQ/GNA11.
* KCNMA1 group inhibits CACNA1C group.
* IRAG1 inhibits ITPR1/ITPR3.
* PLN binds ATP2A2/ATP2A1/ATP2A3.
* PRKCE activates KCNJ8.
* RAF1 activates MAP2K1/MAP2K2 by phosphorylation.
* MAP2K1/MAP2K2 activates MAPK1/MAPK3 by phosphorylation.
* ADCY1 group (ADCY1, ADCY2, ADCY3, ADCY4, ADCY5, ADCY6, ADCY7, ADCY8, ADCY9) activates 3',5'-Cyclic AMP.
* Hydrogen peroxide indirectly activates PRKCE.
* PRKCE inhibits VDAC1 group (VDAC1, VDAC2, VDAC3, SLC25A5, SLC25A31, SLC25A4, PPIF, 102751515 [SLC25A4S], 102765845 [SLC25A4S], 102766843 [SLC25A4S], 102768741 [SLC25A4S]).
* INS activates INSR.
* INSR activates IRS1/IRS2/IRS4.
* IRS1/IRS2/IRS4 activates PIK3CG/PIK3R6/PIK3R5.
* PIK3CG/PIK3R6/PIK3R5 activates AKT3/AKT2.
* AKT3/AKT2 activates NOS3 by phosphorylation.
* NOS3 activates Nitric oxide.
* Nitric oxide activates GUCY1A1 group (GUCY1A1, GUCY1A2, GUCY1B1, 102758657 [GUCY1B]).
* GUCY1A1 group activates 3',5'-Cyclic GMP.
* KNG1/102761588 [KNG] activates BDKRB2.
* BDKRB2 activates GNAI2/GNAI3/GNAI1.
* GNAI2/GNAI3/GNAI1 activates PIK3CG/PIK3R6/PIK3R5.
* Adenosine activates ADORA1/ADORA3.
* ADORA1/ADORA3 activates GNAI2/GNAI3/GNAI1.
* OPRD1 activates GNAI2/GNAI3/GNAI1.
* ADRB2 activates GNAI2/GNAI3/GNAI1.
* GNAI2/GNAI3/GNAI1 activates NOS3.

[Genes]
* MYLK2 (102755283): myosin light chain kinase 2 [K00907; EC 2.7.11.18]
* MYLK (102759237): myosin light chain kinase [K00907; EC 2.7.11.18]
* MYLK4 (102765242): myosin light chain kinase family member 4 [K00907; EC 2.7.11.18]
* ATP1A2 (102757270): sodium/potassium-transporting ATPase subunit alpha [K01539; EC 7.2.2.13]
* ATP1A4 (102757556): sodium/potassium-transporting ATPase subunit alpha [K01539; EC 7.2.2.13]
* ATP1A3 (102762810): sodium/potassium-transporting ATPase subunit alpha [K01539; EC 7.2.2.13]
* ATP1A1 (102770472): sodium/potassium-transporting ATPase subunit alpha [K01539; EC 7.2.2.13]
* ATP1B3 (102760424): sodium/potassium-transporting ATPase subunit beta [K01540]
* ATP1B4 (102761222): sodium/potassium-transporting ATPase subunit beta [K01540]
* ATP1B1 (102762820): sodium/potassium-transporting ATPase subunit beta [K01540]
* BAD (102771665): BCL2 associated agonist of cell death [K02158]
* CALM1 (102754756): calmodulin 1 [K02183]
* CALML4 (102755062): calmodulin like 4 [K02183]
* CALM2 (102756281): calmodulin 2 [K02183]
* 102764405: calmodulin-like [K02183]
* CALM3 (102772033): calmodulin 3 [K02183]
* CALML6 (102772521): calmodulin like 6 [K02183]
* CALML3 (102772812): calmodulin like 3 [K02183]
* CALML5 (102773102): calmodulin like 5 [K02183]
* GTF2I (102751446): transcription initiation factor TFII-I [K03121]
* 102761588: kininogen [K03898]
* KNG1 (102761876): kininogen 1 [K03898]
* BDKRB2 (102759299): bradykinin receptor B2 [K03916]
* ADRA1A (102767266): adrenoceptor alpha 1A [K04135]
* ADRA1B (102772976): adrenoceptor alpha 1B [K04136]
* ADRA1D (102766711): adrenoceptor alpha 1D [K04137]
* ADRA2A (102773898): adrenoceptor alpha 2A [K04138]
* ADRA2B (102761105): adrenoceptor alpha 2B [K04139]
* ADRA2C (102767191): adrenoceptor alpha 2C [K04140]
* ADRB2 (102758663): adrenoceptor beta 2 [K04142]
* AGTR1 (102772519): angiotensin II receptor type 1 [K04166]
* EDNRA (102751908): endothelin receptor type A [K04197]
* EDNRB (102751405): endothelin receptor type B [K04198]
* OPRD1 (102753935): opioid receptor delta 1 [K04213]
* ADORA1 (102757676): adenosine A1 receptor [K04265]
* ADORA3 (107182963): adenosine A3 receptor [K04268]
* GNA12 (102763801): G protein subunit alpha 12 [K04346]
* PPP3CC (102753757): protein phosphatase 3 catalytic subunit gamma [K04348; EC 3.1.3.16]
* PPP3CB (102754623): protein phosphatase 3 catalytic subunit beta [K04348; EC 3.1.3.16]
* PPP3CA (102755500): protein phosphatase 3 catalytic subunit alpha [K04348; EC 3.1.3.16]
* RAF1 (102772748): Raf-1 proto-oncogene, serine/threonine kinase [K04366; EC 2.7.11.1]
* MAP2K1 (102763997): mitogen-activated protein kinase kinase 1 [K04368; EC 2.7.12.2]
* MAP2K2 (102757282): mitogen-activated protein kinase kinase 2 [K04369; EC 2.7.12.2]
* MAPK1 (102769037): mitogen-activated protein kinase 1 [K04371; EC 2.7.11.24]
* MAPK3 (102775211): mitogen-activated protein kinase 3 [K04371; EC 2.7.11.24]
* ATF4 (102763654): activating transcription factor 4 [K04374]
* SRF (102764136): serum response factor [K04378]
* NFATC1 (102763205): nuclear factor of activated T-cells 1 [K04446]
* ATF2 (102761389): activating transcription factor 2 [K04450]
* MEF2C (102763270): myocyte enhancer factor 2C [K04454]
* AKT3 (102772266): AKT serine/threonine kinase 3 [K04456; EC 2.7.11.1]
* AKT2 (102773065): AKT serine/threonine kinase 2 [K04456; EC 2.7.11.1]
* RHOA (102751353): ras homolog family member A [K04513]
* ROCK1 (102757900): Rho associated coiled-coil containing protein kinase 1 [K04514; EC 2.7.11.39]
* INS (102753598): insulin [K04526]
* INSR (102766590): insulin receptor [K04527; EC 2.7.10.1]
* GNAI2 (102754275): G protein subunit alpha i2 [K04630]
* GNAI3 (102765504): G protein subunit alpha i3 [K04630]
* GNAI1 (102766400): G protein subunit alpha i1 [K04630]
* GNAQ (102760847): G protein subunit alpha q [K04634]
* GNA11 (102771954): G protein subunit alpha 11 [K04635]
* GNA13 (102764420): guanine nucleotide-binding protein subunit alpha-13 [K04639]
* CACNA1C (102753812): calcium voltage-gated channel subunit alpha1 C [K04850]
* CACNA1D (102761441): calcium voltage-gated channel subunit alpha1 D [K04851]
* CACNA1F (102771414): calcium voltage-gated channel subunit alpha1 F [K04853]
* CACNA1S (102760374): calcium voltage-gated channel subunit alpha1 S [K04857]
* KCNMA1 (102763054): potassium large conductance calcium-activated channel subfamily M alpha member 1 [K04936]
* KCNMB1 (102775346): potassium large conductance calcium-activated channel subfamily M beta member 1 [K04937]
* KCNMB2 (102759976): potassium large conductance calcium-activated channel subfamily M beta member 2 [K04938]
* KCNMB3 (102758681): potassium large conductance calcium-activated channel subfamily M beta member 3 [K04939]
* KCNMB4 (102761412): potassium large conductance calcium-activated channel subfamily M beta member 4 [K04941]
* CNGA1 (102773223): cyclic nucleotide gated channel alpha 1 [K04948]
* CNGB1 (102775466): cyclic nucleotide gated channel beta 1 [K04952]
* ITPR1 (102755292): inositol 1,4,5-trisphosphate receptor type 1 [K04958]
* ITPR3 (102764661): inositol 1,4,5-trisphosphate receptor type 3 [K04960]
* TRPC6 (102755044): transient receptor potential cation channel subfamily C member 6 [K04969]
* KCNJ8 (102770510): potassium inwardly-rectifying channel subfamily J member 8 [K05001]
* KCNU1 (102760651): potassium large conductance calcium-activated channel subfamily M alpha member 3 [K05274]
* SLC8A2 (102755776): solute carrier family 8 member A2 [K05849]
* SLC8A3 (102758739): solute carrier family 8 member A3 [K05849]
* SLC8A1 (102759624): solute carrier family 8 member A1 [K05849]
* 102766425: sodium/calcium exchanger 1 [K05849]
* ATP2B1 (102758321): ATPase plasma membrane Ca2+ transporting 1 [K05850; EC 7.2.2.10]
* ATP2B4 (102764572): ATPase plasma membrane Ca2+ transporting 4 [K05850; EC 7.2.2.10]
* ATP2B2 (102766714): ATPase plasma membrane Ca2+ transporting 2 [K05850; EC 7.2.2.10]
* ATP2B3 (102767971): ATPase plasma membrane Ca2+ transporting 3 [K05850; EC 7.2.2.10]
* PLN (102766422): phospholamban [K05852]
* ATP2A2 (102752108): ATPase sarcoplasmic/endoplasmic reticulum Ca2+ transporting 2 [K05853; EC 7.2.2.10]
* ATP2A1 (102759159): ATPase sarcoplasmic/endoplasmic reticulum Ca2+ transporting 1 [K05853; EC 7.2.2.10]
* ATP2A3 (102759459): ATPase sarcoplasmic/endoplasmic reticulum Ca2+ transporting 3 [K05853; EC 7.2.2.10]
* PLCB1 (102751685): phospholipase C beta 1 [K05858; EC 3.1.4.11]
* PLCB4 (102751959): phospholipase C beta 4 [K05858; EC 3.1.4.11]
* PLCB3 (102755123): phospholipase C beta 3 [K05858; EC 3.1.4.11]
* PLCB2 (102760520): phospholipase C beta 2 [K05858; EC 3.1.4.11]
* VDAC1 (102758773): voltage dependent anion channel 1 [K05862]
* 102751515: ADP/ATP translocase 2 [K05863]
* SLC25A5 (102756290): solute carrier family 25 member 5 [K05863]
* SLC25A31 (102761396): solute carrier family 25 member 31 [K05863]
* 102765845: ADP/ATP translocase 3-like [K05863]
* 102766843: ADP/ATP translocase 3 [K05863]
* 102768741: ADP/ATP translocase 2-like [K05863]
* SLC25A4 (102774608): solute carrier family 25 member 4 [K05863]
* CREB1 (102754892): cAMP responsive element binding protein 1 [K05870]
* PPP3R2 (102760712): protein phosphatase 3 regulatory subunit B, beta [K06268]
* PPP3R1 (102774846): protein phosphatase 3 regulatory subunit B, alpha [K06268]
* PPP1CB (102760260): protein phosphatase 1 catalytic subunit beta [K06269; EC 3.1.3.16]
* PPP1CA (102764391): protein phosphatase 1 catalytic subunit alpha [K06269; EC 3.1.3.16]
* 102775047: serine/threonine-protein phosphatase PP1-gamma catalytic subunit-like [K06269; EC 3.1.3.16]
* PPP1R12A (102765262): protein phosphatase 1 regulatory subunit 12A [K06270]
* VASP (102751694): vasodilator-stimulated phosphoprotein [K06274]
* IRS2 (102753060): insulin receptor substrate 2 [K07187]
* ADCY1 (102759978): adenylate cyclase 1 [K08041; EC 4.6.1.1]
* ADCY2 (102774384): adenylate cyclase 2 [K08042; EC 4.6.1.1]
* ADCY3 (102757252): adenylate cyclase 3 [K08043; EC 4.6.1.1]
* ADCY4 (102762536): adenylate cyclase 4 [K08044; EC 4.6.1.1]
* ADCY5 (102760678): adenylate cyclase 5 [K08045; EC 4.6.1.1]
* ADCY6 (102766123): adenylate cyclase 6 [K08046; EC 4.6.1.1]
* ADCY7 (102764043): adenylate cyclase 7 [K08047; EC 4.6.1.1]
* ADCY8 (102765722): adenylate cyclase 8 [K08048; EC 4.6.1.1]
* ADCY9 (102760324): adenylate cyclase 9 [K08049; EC 4.6.1.1]
* CREB5 (102769297): cAMP responsive element binding protein 5 [K09047]
* CREB3 (102762431): cAMP responsive element binding protein 3 [K09048]
* CREB3L3 (102764297): cAMP responsive element binding protein 3 like 3 [K09048]
* CREB3L1 (102768092): cAMP responsive element binding protein 3 like 1 [K09048]
* CREB3L4 (102772259): cAMP responsive element binding protein 3 like 4 [K09048]
* CREB3L2 (102773515): cAMP responsive element binding protein 3 like 2 [K09048]
* ATF6B (102767346): activating transcription factor 6 beta [K09049]
* GATA4 (102770141): GATA binding protein 4 [K09183]
* MEF2A (102769637): myocyte enhancer factor 2A [K09260]
* MEF2B (102766047): myocyte-specific enhancer factor 2B [K09261]
* MEF2D (102773595): myocyte enhancer factor 2D [K09262]
* PPIF (102762771): peptidylprolyl isomerase F [K09565; EC 5.2.1.8]
* GUCY1A1 (102764771): guanylate cyclase 1 soluble subunit alpha [K12318; EC 4.6.1.2]
* GUCY1A2 (102767033): guanylate cyclase 1 soluble subunit alpha 2 [K12318; EC 4.6.1.2]
* 102758657: guanylate cyclase soluble subunit beta [K12319; EC 4.6.1.2]
* GUCY1B1 (102769452): guanylate cyclase 1 soluble subunit beta [K12319; EC 4.6.1.2]
* NPR2 (102771508): natriuretic peptide receptor 2 [K12324; EC 4.6.1.2]
* NPPA (102763515): natriuretic peptide A [K12334]
* NPPB (102763222): natriuretic peptide B [K12335]
* IRAG1 (102772387): murine retrovirus integration site 1 homolog [K12337]
* MYL9 (102752273): myosin light chain 9 [K12755]
* 102769087: myosin regulatory light polypeptide 9 [K12755]
* NOS3 (102764374): nitric oxide synthase 3 [K13242; EC 1.14.13.39]
* PDE3B (102765733): phosphodiesterase 3B [K13296; EC 3.1.4.17]
* PDE5A (102770770): phosphodiesterase 5A [K13762; EC 3.1.4.35]
* VDAC2 (102751339): voltage dependent anion channel 2 [K15040]
* VDAC3 (102772876): voltage dependent anion channel 3 [K15041]
* IRS1 (102752666): insulin receptor substrate 1 [K16172]
* NFATC2 (102762996): nuclear factor of activated T-cells 2 [K17332]
* NFATC3 (102765232): nuclear factor of activated T-cells 3 [K17333]
* NFATC4 (102774663): nuclear factor of activated T-cells 4 [K17334]
* ROCK2 (102763604): Rho associated coiled-coil containing protein kinase 2 [K17388; EC 2.7.11.39]
* IRS4 (102753243): insulin receptor substrate 4 [K17446]
* MYH6 (102759546): myosin heavy chain 6/7 [K17751]
* MYH7 (102763864): myosin heavy chain 6/7 [K17751]
* PRKCE (102759931): protein kinase C epsilon [K18050; EC 2.7.11.13]
* RGS2 (102760916): regulator of G-protein signaling 2 [K18154]
* PDE2A (102773138): phosphodiesterase 2A [K18283; EC 3.1.4.17]
* PDE3A (102751922): phosphodiesterase 3A [K19021; EC 3.1.4.17]
* PRKG2 (102770749): protein kinase, cGMP-dependent, type II [K19477; EC 2.7.11.12]
* PIK3CG (102773870): phosphatidylinositol-4,5-bisphosphate 3-kinase catalytic subunit gamma [K21289; EC 2.7.1.153]
* PIK3R6 (102755643): phosphoinositide-3-kinase regulatory subunit 6 [K21290]
* PIK3R5 (102755921): phosphoinositide-3-kinase regulatory subunit 5 [K21290]

This pathway is cGMP-PKG signaling pathway - Myotis davidii (David's myotis).
KEGG pathway myd04022
Class: Environmental Information Processing > Signal transduction
